D-alanine biosynthesis in Coleofasciculus chthonoplastes PCC 7420

Class: Amino-acid biosynthesis. Proteins placed by automatic annotation (unreviewed entries).

Sub-pathway: D-alanine from L-alanine
Step 1 of 1: alanine racemase (EC 5.1.1.1). Genes: MC7420_3309 (B4VZ57)
  L-alanine = D-alanine [RHEA:20249]
